CDP-diacylglycerol biosynthesis in Penicillium camemberti FM 013

Class: Phospholipid metabolism. Proteins placed by automatic annotation (unreviewed entries).

Sub-pathway: CDP-diacylglycerol from sn-glycerol 3-phosphate
Step 3 of 3: phosphatidate cytidylyltransferase (EC 2.7.7.41). Genes: PCAMFM013_S024g000130 (A0A0G4PNB3)
  a 1,2-diacyl-sn-glycero-3-phosphate + CTP + H(+) = a CDP-1,2-diacyl-sn-glycerol + diphosphate [RHEA:16229]

Not placed at a step:
Other members. Genes: PCAMFM013_S013g000180 (A0A0G4PF71)
